# Solute transport > carrier-mediated transport > IT superfamily

Organism: Capsicum annuum
Source: MapMan bin assignment (PLAZA 5.0)

Solute transport > carrier-mediated transport > IT superfamily > DASS family (5):
- CAN.G905.9
- CAN.G1789.1
- CAN.G483.5
- CAN.G1186.45
- CAN.G523.40

Solute transport > carrier-mediated transport > IT superfamily > putative silicon efflux transporter (LSI2) (1):
- CAN.G1005.17

Solute transport > carrier-mediated transport > IT superfamily > proton:sodium cation antiporter (NHD) (1):
- CAN.G621.5

Solute transport > carrier-mediated transport > IT superfamily > phosphate transporter (PHO) (8):
CAN.G964.4, CAN.G964.5, CAN.G206.172, CAN.G206.173, CAN.G206.174, CAN.G184.65, CAN.G220.41, CAN.G797.3

Identifier: 24.2.7
Parent bin: Solute transport > carrier-mediated transport
Child terms with annotated genes: Solute transport > carrier-mediated transport > IT superfamily > DASS family (5); Solute transport > carrier-mediated transport > IT superfamily > putative silicon efflux transporter (LSI2) (1); Solute transport > carrier-mediated transport > IT superfamily > proton:sodium cation antiporter (NHD) (1); Solute transport > carrier-mediated transport > IT superfamily > phosphate transporter (PHO) (8)
